Organism: Turicibacter H121, genome GCF_001543345.1 (Erysipelotrichia); 1 of 12 orthologous groups of one pathway present.

- RibF1, FAD synthase (COG0196; EC 2.7.7.2): AT726_RS00330 (WP_055276552.1, 308 aa)
  FMN + ATP + H(+) = FAD + diphosphate
Not found in this genome: ribA (COG0807), gch3 (COG2429), ArfB (COG1402), RibD1 (COG0117), RibD2 (COG1985), RibB (COG0108), RibE (COG0054), RibC (COG0307), RibCA (COG1731), RifK (COG1339), RibL (COG0615)

Pathway or system: Riboflavin/FAD biosynthesis.
